L-threonine biosynthesis in Brevundimonas intermedia

Class: Amino-acid biosynthesis. Proteins placed by automatic annotation (unreviewed entries).

Sub-pathway: L-threonine from L-aspartate
Step 1 of 5: aspartate kinase (EC 2.7.2.4). Genes: EGY25_07835 (A0A4Y9RWF8)
  L-aspartate + ATP = 4-phospho-L-aspartate + ADP [RHEA:23776]
Step 2 of 5: aspartate-semialdehyde dehydrogenase (EC 1.2.1.11). Genes: asd (EGY25_05265, A0A4Y9RZM7), asd (EGY25_05590, A0A4Y9RZT6)
  L-aspartate 4-semialdehyde + phosphate + NADP(+) = 4-phospho-L-aspartate + NADPH + H(+) [RHEA:24284]
Step 4 of 5: homoserine kinase (EC 2.7.1.39). Genes: thrB (EGY25_09720, A0A4Y9RT84)
  L-homoserine + ATP = O-phospho-L-homoserine + ADP + H(+) [RHEA:13985]
Step 5 of 5: threonine synthase (EC 4.2.3.1). Genes: EGY25_09730 (A0A4Y9RX03)
  O-phospho-L-homoserine + H2O = L-threonine + phosphate [RHEA:10840]

Not placed at a step:
Other members. Genes: EGY25_09715 (A0A4Y9RTR7)
